# Carbapenem biosynthesis - Nitrosomonas communis
KEGG pathway nco00332
Organism: Nitrosomonas communis (Prokaryotes > Bacteria > Betaproteobacteria > Nitrosomonas)
Derived from the reference map by orthology, which does not show that the pathway is active here.
Class: Metabolism > Biosynthesis of other secondary metabolites

[Reactions]
* L-Glutamate => L-Glutamyl 5-phosphate. ATP + L-Glutamate <=> ADP + L-Glutamyl 5-phosphate (R00239, EC 2.7.2.11). Catalysed by glutamate 5-kinase: AAW31_02900.
* L-Glutamyl 5-phosphate => L-Glutamate 5-semialdehyde. L-Glutamate 5-semialdehyde + Orthophosphate + NADP+ <=> L-Glutamyl 5-phosphate + NADPH + H+ (R03313, EC 1.2.1.41). Catalysed by glutamate-5-semialdehyde dehydrogenase: AAW31_14315.
